Pathway: Glycine, serine and threonine metabolism - Oscillatoria nigro-viridis
KEGG pathway oni00260
Organism: Oscillatoria nigro-viridis (Prokaryotes > Bacteria > Cyanobacteriota > Phormidium)
The steps and any description are KEGG's general ones. This genome's genes are matched to them by orthology.
Class: Metabolism > Amino acid metabolism

Serine is derived from 3-phospho-D-glycerate, an intermediate of glycolysis, and glycine is derived from serine. Threonine is an essential amino acid, which animals cannot synthesize. In bacteria and plants, threonine is derived from aspartate.

Threonine biosynthesis, aspartate => homoserine => threonine (module M00018, complete in this genome):
Step 1: L-Aspartate => 4-Phospho-L-aspartate. ATP + L-Aspartate <=> ADP + 4-Phospho-L-aspartate (R00480, EC 2.7.2.4). Catalysed by aspartate kinase: Osc7112_3137.
Step 2: 4-Phospho-L-aspartate => L-Aspartate 4-semialdehyde. L-Aspartate 4-semialdehyde + Orthophosphate + NADP+ <=> 4-Phospho-L-aspartate + NADPH + H+ (R02291, EC 1.2.1.11). Catalysed by aspartate-semialdehyde dehydrogenase: Osc7112_5780.
Step 3: L-Aspartate 4-semialdehyde <=> L-Homoserine. L-Homoserine + NAD+ <=> L-Aspartate 4-semialdehyde + NADH + H+ (R01773, EC 1.1.1.3). Catalysed by homoserine dehydrogenase: Osc7112_5852. Alternatively: L-Homoserine + NADP+ <=> L-Aspartate 4-semialdehyde + NADPH + H+ (R01775, EC 1.1.1.3). Catalysed by homoserine dehydrogenase: Osc7112_5852.
Step 4: L-Homoserine => O-Phospho-L-homoserine. ATP + L-Homoserine <=> ADP + O-Phospho-L-homoserine (R01771, EC 2.7.1.39). Catalysed by homoserine kinase: Osc7112_2857.
Step 5: O-Phospho-L-homoserine => L-Threonine. O-Phospho-L-homoserine + H2O <=> L-Threonine + Orthophosphate (R01466, EC 4.2.3.1). Catalysed by threonine synthase: Osc7112_3882, Osc7112_5776.

Glycine cleavage system (module M00621, complete in this genome):
Step 1: Glycine + Lipoylprotein <=> [Protein]-S8-aminomethyldihydrolipoyllysine + CO2 (R03425, EC 1.4.4.2). Catalysed by glycine cleavage system P protein (glycine dehydrogenase): Osc7112_1433.
Step 2: [Protein]-S8-aminomethyldihydrolipoyllysine + Tetrahydrofolate <=> Dihydrolipoylprotein + 5,10-Methylenetetrahydrofolate + Ammonia (R04125, EC 2.1.2.10). Catalysed by glycine cleavage system T protein (aminomethyltransferase): Osc7112_1436.
Step 3: Dihydrolipoylprotein => Lipoylprotein. Dihydrolipoylprotein + NAD+ <=> Lipoylprotein + NADH + H+ (R03815, EC 1.8.1.4). Catalysed by dihydrolipoyl dehydrogenase: Osc7112_6179.
Step 4: From the substrate of step 2: Glycine + Tetrahydrofolate => Ammonia + 5,10-Methylenetetrahydrofolate. Glycine + Tetrahydrofolate + NAD+ <=> 5,10-Methylenetetrahydrofolate + Ammonia + CO2 + NADH + H+ (R01221, EC 1.4.1.27). Catalysed by glycine cleavage system P protein (glycine dehydrogenase): Osc7112_1433; dihydrolipoyl dehydrogenase: Osc7112_6179; glycine cleavage system T protein (aminomethyltransferase): Osc7112_1436; glycine cleavage system H protein: Osc7112_1434.

Further reactions:
Glycine <=> L-Serine. 5,10-Methylenetetrahydrofolate + Glycine + H2O <=> Tetrahydrofolate + L-Serine (R00945, EC 2.1.2.1). Catalysed by glycine hydroxymethyltransferase: Osc7112_2372.
L-Serine => Pyruvate. L-Serine <=> Pyruvate + Ammonia (R00220, EC 4.3.1.19). Catalysed by threonine dehydratase: Osc7112_3834.
3-Phospho-D-glycerate <=> 3-Phosphonooxypyruvate. 3-Phospho-D-glycerate + NAD+ <=> 3-Phosphonooxypyruvate + NADH + H+ (R01513, EC 1.1.1.95). Catalysed by D-3-phosphoglycerate dehydrogenase / 2-oxoglutarate reductase: Osc7112_5004.
L-Threonine <=> Glycine. L-Threonine <=> Glycine + Acetaldehyde (R00751, EC 4.1.2.48). Catalysed by threonine aldolase: Osc7112_3824.
Aminoacetone => Methylglyoxal. Aminoacetone + H2O + Oxygen <=> Methylglyoxal + Ammonia + Hydrogen peroxide (R02529, EC 1.4.3.4). Catalysed by monoamine oxidase: Osc7112_1775.
Glycine <=> L-Allothreonine. L-Allothreonine <=> Glycine + Acetaldehyde (R06171, EC 4.1.2.48). Catalysed by threonine aldolase: Osc7112_3824.
L-Allothreonine => L-2-Amino-3-oxobutanoic acid. L-Allothreonine + NADP+ <=> L-2-Amino-3-oxobutanoic acid + NADPH + H+ (R10851, EC 1.1.1.381). Catalysed by 3-hydroxy acid dehydrogenase / malonic semialdehyde reductase: Osc7112_4046.
L-Threonine => 2-Oxobutanoate. L-Threonine <=> 2-Oxobutanoate + Ammonia (R00996, EC 4.3.1.19). Catalysed by threonine dehydratase: Osc7112_3834.
L-Serine => L-Tryptophan. L-Serine + Indoleglycerol phosphate <=> L-Tryptophan + D-Glyceraldehyde 3-phosphate + H2O (R02722, EC 4.2.1.20). Catalysed by tryptophan synthase alpha chain: Osc7112_5960; tryptophan synthase beta chain: Osc7112_3454.
D-Glycerate => 3-Phospho-D-glycerate. ATP + D-Glycerate <=> ADP + 3-Phospho-D-glycerate (R01514, EC 2.7.1.31). Catalysed by D-glycerate 3-kinase: Osc7112_1510.
2-Phospho-D-glycerate <=> 3-Phospho-D-glycerate (R01518, EC 5.4.2.12). Catalysed by 2,3-bisphosphoglycerate-independent phosphoglycerate mutase: Osc7112_1384.

Modules complete in this genome:
Threonine biosynthesis, aspartate => homoserine => threonine (M00018)
Glycine cleavage system (M00621)
